Predicted complex FAM163A-INSL3
Organism: Homo sapiens
Complex Portal accession: CPX-25040

Components:
INSL3 (Insulin-like 3, UniProt P51460)
FAM163A (Protein FAM163A, UniProt Q96GL9)

hu.MAP: huMAP3_00315.1
Evidence: machine learning method evidence used in automatic assertion (ECO:0008004)